Hypericibacter-adhaerens (paromita98/RECONSTRUCTION-OF-GENOME-SCALE-METABOLIC-MODEL): fatty acid alpha-oxidation I (plants)
Organism: Hypericibacter adhaerens
23 reactions and 38 genes.

1. 2,5-dioxopentanoate:NADP+ 5-oxidoreductase, EC 1.2.1.3, 1.1.1.70
   H2O + NADP + 2,5-Dioxopentanoate ⇌ 2 H+ + 2-Oxoglutarate + NADPH  (cytosol)
   Genes: NZ_CP042582_1_1089426_1090826 or NZ_CP042582_1_1453657_1452206 or NZ_CP042582_1_1991467_1992936 or NZ_CP042582_1_2425901_2427379 or NZ_CP042582_1_2951513_2950020 or NZ_CP042582_1_2965611_2967056 or NZ_CP042582_1_3060313_3058838 or NZ_CP042582_1_3361467_3360052 or NZ_CP042582_1_4032041_4030596 or NZ_CP042582_1_4076537_4075089 or NZ_CP042582_1_4664060_4662630 or NZ_CP042582_1_5062101_5063570 or NZ_CP042582_1_5118402_5119871 or NZ_CP042582_1_5321952_5320549 or NZ_CP042582_1_5355824_5357293 or NZ_CP042582_1_714560_713142 or NZ_CP042582_1_716219_714801 or NZ_CP042582_1_722173_720722 or NZ_CP042582_1_957143_958567

2. Acetaldehyde:NAD+ oxidoreductase, EC 1.2.1.5
   H2O + NAD + Acetaldehyde → 2 H+ + NADH + Acetate  (cytosol)
   Genes: NZ_CP042582_1_1089426_1090826 or NZ_CP042582_1_1453657_1452206 or NZ_CP042582_1_1991479_1992948 or NZ_CP042582_1_2425901_2427379 or NZ_CP042582_1_2951513_2950020 or NZ_CP042582_1_2965782_2967065 or NZ_CP042582_1_3060313_3058838 or NZ_CP042582_1_3361473_3360076 or NZ_CP042582_1_4032050_4030602 or NZ_CP042582_1_4076537_4075089 or NZ_CP042582_1_5062101_5063570 or NZ_CP042582_1_5118414_5119880 or NZ_CP042582_1_5355824_5357293 or NZ_CP042582_1_714560_713142 or NZ_CP042582_1_716219_714801 or NZ_CP042582_1_722167_720719 or NZ_CP042582_1_957101_958552

3. 3-aminopropanal:NAD+ oxidoreductase, EC 1.2.1.5
   2 H+ + NADH + beta-Alanine ⇌ H2O + NAD + 3-Aminopropanal  (cytosol)
   Genes: NZ_CP042582_1_1089426_1090826 or NZ_CP042582_1_1453657_1452206 or NZ_CP042582_1_1991479_1992948 or NZ_CP042582_1_2425901_2427379 or NZ_CP042582_1_2951513_2950020 or NZ_CP042582_1_2965602_2967047 or NZ_CP042582_1_3060313_3058838 or NZ_CP042582_1_3361473_3360076 or NZ_CP042582_1_4032050_4030602 or NZ_CP042582_1_4076537_4075089 or NZ_CP042582_1_5062101_5063570 or NZ_CP042582_1_5118402_5119871 or NZ_CP042582_1_5355824_5357293 or NZ_CP042582_1_714560_713142 or NZ_CP042582_1_716219_714801 or NZ_CP042582_1_722167_720719 or NZ_CP042582_1_957101_958552

4. D-Glyceraldehyde:NAD+ oxidoreductase, EC 1.2.1.3, 1.1.1.70
   H2O + NAD + D-Glyceraldehyde → 2 H+ + NADH + Glycerate  (cytosol)
   Genes: NZ_CP042582_1_1089426_1090826 or NZ_CP042582_1_1453657_1452206 or NZ_CP042582_1_1991488_1992942 or NZ_CP042582_1_2425901_2427379 or NZ_CP042582_1_2951513_2950020 or NZ_CP042582_1_2965602_2967047 or NZ_CP042582_1_3060313_3058838 or NZ_CP042582_1_3361467_3360052 or NZ_CP042582_1_4032050_4030602 or NZ_CP042582_1_4076537_4075089 or NZ_CP042582_1_5062143_5063585 or NZ_CP042582_1_5118402_5119871 or NZ_CP042582_1_5355824_5357293 or NZ_CP042582_1_714560_713142 or NZ_CP042582_1_716219_714801 or NZ_CP042582_1_722218_720725 or NZ_CP042582_1_957143_958567

5. 4-Aminobutyraldehyde:NAD+ oxidoreductase, EC 1.2.1.3, 1.1.1.70
   H2O + NADP + 4-Aminobutanal → 2 H+ + NADPH + GABA  (cytosol)
   Genes: NZ_CP042582_1_1089426_1090826 or NZ_CP042582_1_1453657_1452206 or NZ_CP042582_1_1991488_1992942 or NZ_CP042582_1_2425901_2427379 or NZ_CP042582_1_2951513_2950020 or NZ_CP042582_1_2965602_2967047 or NZ_CP042582_1_3060313_3058838 or NZ_CP042582_1_3361467_3360052 or NZ_CP042582_1_4032050_4030602 or NZ_CP042582_1_4076537_4075089 or NZ_CP042582_1_5062143_5063585 or NZ_CP042582_1_5118402_5119871 or NZ_CP042582_1_5355824_5357293 or NZ_CP042582_1_714560_713142 or NZ_CP042582_1_716219_714801 or NZ_CP042582_1_722218_720725 or NZ_CP042582_1_957143_958567

6. 4-aminobutanal:NAD+ 1-oxidoreductase, EC 1.2.1.3, 1.1.1.70
   H2O + NAD + 4-Aminobutanal → 2 H+ + NADH + GABA  (cytosol)
   Genes: NZ_CP042582_1_1089426_1090826 or NZ_CP042582_1_1453657_1452206 or NZ_CP042582_1_1991488_1992942 or NZ_CP042582_1_2425901_2427379 or NZ_CP042582_1_2951513_2950020 or NZ_CP042582_1_2965602_2967047 or NZ_CP042582_1_3060313_3058838 or NZ_CP042582_1_3361467_3360052 or NZ_CP042582_1_4032050_4030602 or NZ_CP042582_1_4076537_4075089 or NZ_CP042582_1_5062143_5063585 or NZ_CP042582_1_5118402_5119871 or NZ_CP042582_1_5355824_5357293 or NZ_CP042582_1_714560_713142 or NZ_CP042582_1_716219_714801 or NZ_CP042582_1_722173_720722 or NZ_CP042582_1_957143_958567

7. Indole-3-acetaldehyde:NAD+ oxidoreductase, EC 1.2.1.3, 1.1.1.70
   H2O + NAD + Indoleacetaldehyde ⇌ 2 H+ + NADH + Indoleacetate  (cytosol)
   Genes: NZ_CP042582_1_1089426_1090826 or NZ_CP042582_1_1453657_1452206 or NZ_CP042582_1_1991488_1992942 or NZ_CP042582_1_2425901_2427379 or NZ_CP042582_1_2951513_2950020 or NZ_CP042582_1_2965602_2967047 or NZ_CP042582_1_3060313_3058838 or NZ_CP042582_1_3361467_3360052 or NZ_CP042582_1_4032050_4030602 or NZ_CP042582_1_4076537_4075089 or NZ_CP042582_1_5062143_5063585 or NZ_CP042582_1_5118402_5119871 or NZ_CP042582_1_5355824_5357293 or NZ_CP042582_1_714560_713142 or NZ_CP042582_1_716219_714801 or NZ_CP042582_1_722218_720725 or NZ_CP042582_1_957143_958567

8. 2-Propyn-1-al:NAD+ oxidoreductase, EC 1.2.1.3, 1.1.1.70
   H2O + NAD + 2-Propyn-1-al ⇌ 2 H+ + NADH + Propynoate  (cytosol)
   Genes: NZ_CP042582_1_1089426_1090826 or NZ_CP042582_1_1453657_1452206 or NZ_CP042582_1_1991488_1992942 or NZ_CP042582_1_2425901_2427379 or NZ_CP042582_1_2951513_2950020 or NZ_CP042582_1_2965602_2967047 or NZ_CP042582_1_3060313_3058838 or NZ_CP042582_1_3361467_3360052 or NZ_CP042582_1_4032050_4030602 or NZ_CP042582_1_4076537_4075089 or NZ_CP042582_1_5062143_5063585 or NZ_CP042582_1_5118402_5119871 or NZ_CP042582_1_5355824_5357293 or NZ_CP042582_1_714560_713142 or NZ_CP042582_1_716219_714801 or NZ_CP042582_1_722218_720725 or NZ_CP042582_1_957143_958567

9. D-Glucuronolactone:NAD+ oxidoreductase, EC 1.2.1.3, 1.1.1.70
   2 H2O + NAD + Glucurone → 3 H+ + NADH + D-Glucarate  (cytosol)
   Genes: NZ_CP042582_1_1089426_1090826 or NZ_CP042582_1_1453657_1452206 or NZ_CP042582_1_1991488_1992942 or NZ_CP042582_1_2425901_2427379 or NZ_CP042582_1_2951513_2950020 or NZ_CP042582_1_2965602_2967047 or NZ_CP042582_1_3060313_3058838 or NZ_CP042582_1_3361467_3360052 or NZ_CP042582_1_4032050_4030602 or NZ_CP042582_1_4076537_4075089 or NZ_CP042582_1_5062143_5063585 or NZ_CP042582_1_5118402_5119871 or NZ_CP042582_1_5355824_5357293 or NZ_CP042582_1_714560_713142 or NZ_CP042582_1_716219_714801 or NZ_CP042582_1_722218_720725 or NZ_CP042582_1_957143_958567

10. 4-Trimethylammoniobutanal:NAD+ 1-oxidoreductase, EC 1.2.1.3, 1.1.1.70
   H2O + NAD + 4-Trimethylammoniobutanal ⇌ 2 H+ + NADH + gamma-butyrobetaine  (cytosol)
   Genes: NZ_CP042582_1_1089426_1090826 or NZ_CP042582_1_1453657_1452206 or NZ_CP042582_1_1991479_1992948 or NZ_CP042582_1_2425901_2427379 or NZ_CP042582_1_2951513_2950020 or NZ_CP042582_1_2965629_2967080 or NZ_CP042582_1_3060313_3058838 or NZ_CP042582_1_3361467_3360052 or NZ_CP042582_1_4032008_4030599 or NZ_CP042582_1_4076537_4075089 or NZ_CP042582_1_4664108_4662582 or NZ_CP042582_1_5062143_5063585 or NZ_CP042582_1_5118414_5119880 or NZ_CP042582_1_5321901_5320552 or NZ_CP042582_1_5355824_5357293 or NZ_CP042582_1_714560_713142 or NZ_CP042582_1_716219_714801 or NZ_CP042582_1_722155_720719 or NZ_CP042582_1_957143_958567

11. 3,4-Dihydroxyphenylacetaldehyde:NAD+ oxidoreductase, EC 1.2.1.29
   H2O + NAD + Protocatechuatealdehyde ⇌ 2 H+ + NADH + Homoprotocatechuate  (cytosol)
   Genes: NZ_CP042582_1_1089414_1090832 or NZ_CP042582_1_1453657_1452206 or NZ_CP042582_1_1991479_1992948 or NZ_CP042582_1_2425892_2427355 or NZ_CP042582_1_2951513_2950020 or NZ_CP042582_1_2965602_2967047 or NZ_CP042582_1_3060313_3058838 or NZ_CP042582_1_3361473_3360076 or NZ_CP042582_1_4032008_4030599 or NZ_CP042582_1_4076537_4075089 or NZ_CP042582_1_4664084_4662636 or NZ_CP042582_1_5062101_5063570 or NZ_CP042582_1_5118414_5119880 or NZ_CP042582_1_5355824_5357293 or NZ_CP042582_1_714560_713142 or NZ_CP042582_1_716219_714801 or NZ_CP042582_1_722167_720719 or NZ_CP042582_1_957101_958552

12. (S)-Methylmalonate semialdehyde:NAD+ oxidoreductase, EC 1.2.1.3, 1.1.1.70
   H2O + NAD + 3-Oxo-2-methylpropanoate ⇌ 2 H+ + NADH + Methylmalonate  (cytosol)
   Genes: NZ_CP042582_1_1089426_1090826 or NZ_CP042582_1_1453657_1452206 or NZ_CP042582_1_1991488_1992942 or NZ_CP042582_1_2425901_2427379 or NZ_CP042582_1_2951513_2950020 or NZ_CP042582_1_2965602_2967047 or NZ_CP042582_1_3060313_3058838 or NZ_CP042582_1_3361467_3360052 or NZ_CP042582_1_4032050_4030602 or NZ_CP042582_1_4076537_4075089 or NZ_CP042582_1_5062143_5063585 or NZ_CP042582_1_5118402_5119871 or NZ_CP042582_1_5355824_5357293 or NZ_CP042582_1_714560_713142 or NZ_CP042582_1_716219_714801 or NZ_CP042582_1_722218_720725 or NZ_CP042582_1_957143_958567

13. Imidazole acetaldehyde:NAD+ oxidoreductase, EC 1.2.1.3, 1.1.1.70
   H2O + NAD + Imidazole acetaldehyde ⇌ 2 H+ + NADH + 4-Imidazoleacetate  (cytosol)
   Genes: NZ_CP042582_1_1089426_1090826 or NZ_CP042582_1_1453657_1452206 or NZ_CP042582_1_1991488_1992942 or NZ_CP042582_1_2425901_2427379 or NZ_CP042582_1_2951513_2950020 or NZ_CP042582_1_2965602_2967047 or NZ_CP042582_1_3060313_3058838 or NZ_CP042582_1_3361467_3360052 or NZ_CP042582_1_4032050_4030602 or NZ_CP042582_1_4076537_4075089 or NZ_CP042582_1_5062143_5063585 or NZ_CP042582_1_5118402_5119871 or NZ_CP042582_1_5355824_5357293 or NZ_CP042582_1_714560_713142 or NZ_CP042582_1_716219_714801 or NZ_CP042582_1_722218_720725 or NZ_CP042582_1_957143_958567

14. 3alpha,7alpha-Dihydroxy-5beta-cholestan-26-al:NAD+ oxidoreductase, EC 1.2.1.3, 1.1.1.70
   H2O + NAD + 3alpha,7alpha-Dihydroxy-5beta-cholestan-26-al ⇌ 2 H+ + NADH + 3alpha,7alpha-Dihydroxy-5beta-cholestanate  (cytosol)
   Genes: NZ_CP042582_1_1089426_1090826 or NZ_CP042582_1_1453657_1452206 or NZ_CP042582_1_1991488_1992942 or NZ_CP042582_1_2425901_2427379 or NZ_CP042582_1_2951513_2950020 or NZ_CP042582_1_2965602_2967047 or NZ_CP042582_1_3060313_3058838 or NZ_CP042582_1_3361467_3360052 or NZ_CP042582_1_4032050_4030602 or NZ_CP042582_1_4076537_4075089 or NZ_CP042582_1_5062143_5063585 or NZ_CP042582_1_5118402_5119871 or NZ_CP042582_1_5355824_5357293 or NZ_CP042582_1_714560_713142 or NZ_CP042582_1_716219_714801 or NZ_CP042582_1_722218_720725 or NZ_CP042582_1_957143_958567

15. 3,4-Dihydroxymandelaldehyde:NAD+ oxidoreductase, EC 1.2.1.5
   H2O + NAD + 3,4-Dihydroxymandelaldehyde ⇌ 2 H+ + NADH + Dihydroxymandelic acid  (cytosol)
   Genes: NZ_CP042582_1_1089426_1090826 or NZ_CP042582_1_1453657_1452206 or NZ_CP042582_1_1991479_1992948 or NZ_CP042582_1_2425901_2427379 or NZ_CP042582_1_2951513_2950020 or NZ_CP042582_1_2965782_2967065 or NZ_CP042582_1_3060313_3058838 or NZ_CP042582_1_3361473_3360076 or NZ_CP042582_1_4032050_4030602 or NZ_CP042582_1_4076537_4075089 or NZ_CP042582_1_5062101_5063570 or NZ_CP042582_1_5118414_5119880 or NZ_CP042582_1_5355824_5357293 or NZ_CP042582_1_714560_713142 or NZ_CP042582_1_716219_714801 or NZ_CP042582_1_722167_720719 or NZ_CP042582_1_957101_958552

16. 3-Methoxy-4-hydroxyphenylglycolaldehyde:NAD+ oxidoreductase, EC 1.2.1.5
   H2O + NAD + 3-Methoxy-4-hydroxyphenylglycolaldehyde ⇌ 2 H+ + NADH + Vanillylmandelic acid  (cytosol)
   Genes: NZ_CP042582_1_1089426_1090826 or NZ_CP042582_1_1453657_1452206 or NZ_CP042582_1_1991479_1992948 or NZ_CP042582_1_2425901_2427379 or NZ_CP042582_1_2951513_2950020 or NZ_CP042582_1_2965782_2967065 or NZ_CP042582_1_3060313_3058838 or NZ_CP042582_1_3361473_3360076 or NZ_CP042582_1_4032050_4030602 or NZ_CP042582_1_4076537_4075089 or NZ_CP042582_1_5062101_5063570 or NZ_CP042582_1_5118414_5119880 or NZ_CP042582_1_5355824_5357293 or NZ_CP042582_1_714560_713142 or NZ_CP042582_1_716219_714801 or NZ_CP042582_1_722167_720719 or NZ_CP042582_1_957101_958552

17. 5-Hydroxyindoleacetaldehyde:NAD+ oxidoreductase, EC 1.2.1.3, 1.1.1.70
   H2O + NAD + 5-Hydroxyindoleacetaldehyde ⇌ 2 H+ + NADH + 5-Hydroxyindoleacetate  (cytosol)
   Genes: NZ_CP042582_1_1089426_1090826 or NZ_CP042582_1_1453657_1452206 or NZ_CP042582_1_1991488_1992942 or NZ_CP042582_1_2425901_2427379 or NZ_CP042582_1_2951513_2950020 or NZ_CP042582_1_2965602_2967047 or NZ_CP042582_1_3060313_3058838 or NZ_CP042582_1_3361467_3360052 or NZ_CP042582_1_4032050_4030602 or NZ_CP042582_1_4076537_4075089 or NZ_CP042582_1_5062143_5063585 or NZ_CP042582_1_5118402_5119871 or NZ_CP042582_1_5355824_5357293 or NZ_CP042582_1_714560_713142 or NZ_CP042582_1_716219_714801 or NZ_CP042582_1_722218_720725 or NZ_CP042582_1_957143_958567

18. N4-Acetylaminobutanal:NAD+ oxidoreductase, EC 1.2.1.3, 1.1.1.70
   H2O + NAD + N4-Acetylaminobutanal ⇌ 2 H+ + NADH + 4-Acetamidobutanoate  (cytosol)
   Genes: NZ_CP042582_1_1089426_1090826 or NZ_CP042582_1_1453657_1452206 or NZ_CP042582_1_1991488_1992942 or NZ_CP042582_1_2425901_2427379 or NZ_CP042582_1_2951513_2950020 or NZ_CP042582_1_2965602_2967047 or NZ_CP042582_1_3060313_3058838 or NZ_CP042582_1_3361467_3360052 or NZ_CP042582_1_4032050_4030602 or NZ_CP042582_1_4076537_4075089 or NZ_CP042582_1_5062143_5063585 or NZ_CP042582_1_5118402_5119871 or NZ_CP042582_1_5355824_5357293 or NZ_CP042582_1_714560_713142 or NZ_CP042582_1_716219_714801 or NZ_CP042582_1_722218_720725 or NZ_CP042582_1_957143_958567

19. Chloroacetaldehyde:NAD+ oxidoreductase, EC 1.2.1.3, 1.1.1.70
   H2O + NAD + 2-Chloroethanal ⇌ 2 H+ + NADH + Chloroacetic acid  (cytosol)
   Genes: NZ_CP042582_1_1089426_1090826 or NZ_CP042582_1_1453657_1452206 or NZ_CP042582_1_1991488_1992942 or NZ_CP042582_1_2425901_2427379 or NZ_CP042582_1_2951513_2950020 or NZ_CP042582_1_2965602_2967047 or NZ_CP042582_1_3060313_3058838 or NZ_CP042582_1_3361467_3360052 or NZ_CP042582_1_4032050_4030602 or NZ_CP042582_1_4076537_4075089 or NZ_CP042582_1_5062143_5063585 or NZ_CP042582_1_5118402_5119871 or NZ_CP042582_1_5355824_5357293 or NZ_CP042582_1_714560_713142 or NZ_CP042582_1_716219_714801 or NZ_CP042582_1_722218_720725 or NZ_CP042582_1_957143_958567

20. Aldehyde:NAD+ oxidoreductase, EC 1.2.1.3, 1.1.1.70
   H2O + NAD + Perillaldehyde ⇌ 2 H+ + NADH + Perillic acid  (cytosol)
   Genes: NZ_CP042582_1_1089426_1090826 or NZ_CP042582_1_1453657_1452206 or NZ_CP042582_1_1991488_1992942 or NZ_CP042582_1_2425901_2427379 or NZ_CP042582_1_2951513_2950020 or NZ_CP042582_1_2965602_2967047 or NZ_CP042582_1_3060313_3058838 or NZ_CP042582_1_3361467_3360052 or NZ_CP042582_1_4032050_4030602 or NZ_CP042582_1_4076537_4075089 or NZ_CP042582_1_5062143_5063585 or NZ_CP042582_1_5118402_5119871 or NZ_CP042582_1_5355824_5357293 or NZ_CP042582_1_714560_713142 or NZ_CP042582_1_716219_714801 or NZ_CP042582_1_722218_720725 or NZ_CP042582_1_957143_958567

21. 1-octanal dehydrogenase (NAD+), EC 1.2.1.3, 1.1.1.70
   H2O + NAD + octanal ⇌ 2 H+ + NADH + octanoate  (cytosol)
   Genes: NZ_CP042582_1_1089426_1090826 or NZ_CP042582_1_1453657_1452206 or NZ_CP042582_1_1991488_1992942 or NZ_CP042582_1_2425901_2427379 or NZ_CP042582_1_2951513_2950020 or NZ_CP042582_1_2965602_2967047 or NZ_CP042582_1_3060313_3058838 or NZ_CP042582_1_3361467_3360052 or NZ_CP042582_1_4032050_4030602 or NZ_CP042582_1_4076537_4075089 or NZ_CP042582_1_5062143_5063585 or NZ_CP042582_1_5118402_5119871 or NZ_CP042582_1_5355824_5357293 or NZ_CP042582_1_714560_713142 or NZ_CP042582_1_716219_714801 or NZ_CP042582_1_722218_720725 or NZ_CP042582_1_957143_958567

22. fatty aldehyde dehydrogenase, EC 1.2.1.3, 1.1.1.70
   H2O + NAD + 1-Octanal ⇌ 2 H+ + NADH + octanoate  (cytosol)
   Genes: NZ_CP042582_1_1089426_1090826 or NZ_CP042582_1_1453657_1452206 or NZ_CP042582_1_1991488_1992942 or NZ_CP042582_1_2425901_2427379 or NZ_CP042582_1_2951513_2950020 or NZ_CP042582_1_2965602_2967047 or NZ_CP042582_1_3060313_3058838 or NZ_CP042582_1_3361467_3360052 or NZ_CP042582_1_4032050_4030602 or NZ_CP042582_1_4076537_4075089 or NZ_CP042582_1_5062143_5063585 or NZ_CP042582_1_5118402_5119871 or NZ_CP042582_1_5355824_5357293 or NZ_CP042582_1_714560_713142 or NZ_CP042582_1_716219_714801 or NZ_CP042582_1_722218_720725 or NZ_CP042582_1_957143_958567

23. 3-Butyn-1-al:NAD+ oxidoreductase, EC 1.2.1.3, 1.1.1.70
   H2O + NAD + 3-Butyn-1-al ⇌ 2 H+ + NADH + 3-Butynoate  (cytosol)
   Genes: NZ_CP042582_1_1089426_1090826 or NZ_CP042582_1_1453657_1452206 or NZ_CP042582_1_1991488_1992942 or NZ_CP042582_1_2425901_2427379 or NZ_CP042582_1_2951513_2950020 or NZ_CP042582_1_2965602_2967047 or NZ_CP042582_1_3060313_3058838 or NZ_CP042582_1_3361467_3360052 or NZ_CP042582_1_4032050_4030602 or NZ_CP042582_1_4076537_4075089 or NZ_CP042582_1_5062143_5063585 or NZ_CP042582_1_5118402_5119871 or NZ_CP042582_1_5355824_5357293 or NZ_CP042582_1_714560_713142 or NZ_CP042582_1_716219_714801 or NZ_CP042582_1_722218_720725 or NZ_CP042582_1_957143_958567